L-phenylalanine biosynthesis in Leptonema illini DSM 21528

Class: Amino-acid biosynthesis. Proteins placed by automatic annotation (unreviewed entries).

Sub-pathway: phenylpyruvate from prephenate
Step 1 of 1: prephenate dehydratase (EC 4.2.1.51); chorismate mutase (EC 5.4.99.5). Genes: Lepil_2029 (H2CF82)
  prephenate + H(+) = 3-phenylpyruvate + CO2 + H2O [RHEA:21648]
  chorismate = prephenate [RHEA:13897]
